A KEGG organism pathway
Organism: Rhodobacter xanthinilyticus (Prokaryotes > Bacteria > Alphaproteobacteria > Rhodobacter)
Derived from the reference map by orthology, which does not show that the pathway is active here.

## Reaction sequence 1
(1) L-Glutamate => L-Glutamyl 5-phosphate. ATP + L-Glutamate <=> ADP + L-Glutamyl 5-phosphate (R00239, EC 2.7.2.11). Catalysed by glutamate 5-kinase: LPB142_10695.
(2) L-Glutamyl 5-phosphate => L-Glutamate 5-semialdehyde. L-Glutamate 5-semialdehyde + Orthophosphate + NADP+ <=> L-Glutamyl 5-phosphate + NADPH + H+ (R03313, EC 1.2.1.41). Catalysed by glutamate-5-semialdehyde dehydrogenase: LPB142_08420.
(3) L-Glutamate 5-semialdehyde <=> (S)-1-Pyrroline-5-carboxylate. L-Glutamate 5-semialdehyde <=> (S)-1-Pyrroline-5-carboxylate + H2O (R03314). Non-enzymatic.
(4) (S)-1-Pyrroline-5-carboxylate <=> L-Proline. L-Proline + NADP+ <=> (S)-1-Pyrroline-5-carboxylate + NADPH + H+ (R01251, EC 1.5.1.2). Catalysed by pyrroline-5-carboxylate reductase: LPB142_04580.

## Reaction sequence 2
(1) L-Arginine => L-Ornithine. L-Arginine + H2O <=> L-Ornithine + Urea (R00551, EC 3.5.3.1). Catalysed by arginase: LPB142_07460.
(2) L-Ornithine => Putrescine. L-Ornithine <=> Putrescine + CO2 (R00670, EC 4.1.1.17). Catalysed by ornithine decarboxylase: LPB142_15200.

## Reaction sequence 3
(1) L-Proline => (S)-1-Pyrroline-5-carboxylate. L-Proline + Quinone <=> (S)-1-Pyrroline-5-carboxylate + Hydroquinone (R01253, EC 1.5.5.2). Catalysed by RHH-type transcriptional regulator, proline utilization regulon repressor / proline dehydrogenase / delta 1-pyrroline-5-carboxylate dehydrogenase: LPB142_15420.
(2) (S)-1-Pyrroline-5-carboxylate <=> L-Glutamate 5-semialdehyde. L-Glutamate 5-semialdehyde <=> (S)-1-Pyrroline-5-carboxylate + H2O (R03314). Non-enzymatic.
(3) L-Glutamate 5-semialdehyde => L-Glutamate. L-Glutamate 5-semialdehyde + NADP+ + H2O <=> L-Glutamate + NADPH + H+ (R13148, EC 1.2.1.88). Catalysed by RHH-type transcriptional regulator, proline utilization regulon repressor / proline dehydrogenase / delta 1-pyrroline-5-carboxylate dehydrogenase: LPB142_15420.

## Reaction sequence 4 (genes listed for only part of it)
(1) Putrescine => gamma-L-Glutamylputrescine. Reaction R07414. No gene is listed for this step.
(2) gamma-L-Glutamylputrescine => gamma-Glutamyl-gamma-aminobutyraldehyde. gamma-L-Glutamylputrescine + H2O + Oxygen <=> gamma-Glutamyl-gamma-aminobutyraldehyde + Ammonia + Hydrogen peroxide (R07415, EC 1.4.3.-). Catalysed by gamma-glutamylputrescine oxidase: LPB142_13105.
(3) gamma-Glutamyl-gamma-aminobutyraldehyde => 4-(L-gamma-Glutamylamino)butanoate. gamma-Glutamyl-gamma-aminobutyraldehyde + NAD+ + H2O <=> 4-(L-gamma-Glutamylamino)butanoate + NADH + H+ (R07417, EC 1.2.1.99). Catalysed by 4-(gamma-glutamylamino)butanal dehydrogenase: LPB142_04920, LPB142_12255. Alternatively: gamma-Glutamyl-gamma-aminobutyraldehyde + NADP+ + H2O <=> 4-(L-gamma-Glutamylamino)butanoate + NADPH + H+ (R07418, EC 1.2.1.99). Catalysed by 4-(gamma-glutamylamino)butanal dehydrogenase: LPB142_04920, LPB142_12255.
(4) 4-(L-gamma-Glutamylamino)butanoate => 4-Aminobutanoate. Reaction R07419. No gene is listed for this step.

## Reaction sequence 5 (genes listed for only part of it)
(1) L-Arginine => Agmatine. L-Arginine <=> Agmatine + CO2 (R00566, EC 4.1.1.19). Catalysed by arginine decarboxylase: LPB142_08770.
(2) Agmatine => Putrescine. Agmatine + H2O <=> Putrescine + Urea (R01157, EC 3.5.3.11). Catalysed by agmatinase: LPB142_08175.
(3) New starting compound: S-Adenosyl-L-methionine => S-Adenosylmethioninamine. Reaction R00178. No gene is listed for this step.
(4) S-Adenosylmethioninamine + Putrescine => Spermidine. Reaction R01920. No gene is listed for this step.

## Further reactions
* N4-Acetylaminobutanal => 4-Acetamidobutanoate. N4-Acetylaminobutanal + NAD+ + H2O <=> 4-Acetamidobutanoate + NADH + H+ (R05050, EC 1.2.1.3). Catalysed by aldehyde dehydrogenase (NAD+): LPB142_02080, LPB142_03540, LPB142_07230, LPB142_07835.
* (S)-1-Pyrroline-5-carboxylate <=> L-Proline. L-Proline + NAD+ <=> (S)-1-Pyrroline-5-carboxylate + NADH + H+ (R01248, EC 1.5.1.2). Catalysed by pyrroline-5-carboxylate reductase: LPB142_04580.
* L-Arginine => 5-Guanidino-2-oxopentanoate. L-Arginine + Pyruvate <=> 5-Guanidino-2-oxopentanoate + L-Alanine (R08197, EC 2.6.1.84). Catalysed by arginine:pyruvate transaminase: LPB142_08990.
* 4-Aminobutyraldehyde => 4-Aminobutanoate. 4-Aminobutyraldehyde + NADP+ + H2O <=> 4-Aminobutanoate + NADPH + H+ (R01986, EC 1.2.1.3). Catalysed by aldehyde dehydrogenase (NAD+): LPB142_02080, LPB142_03540, LPB142_07230, LPB142_07835.
* 4-Aminobutyraldehyde => 4-Aminobutanoate. 4-Aminobutyraldehyde + NAD+ + H2O <=> 4-Aminobutanoate + NADH + H+ (R02549, EC 1.2.1.19, 1.2.1.3). Catalysed by aldehyde dehydrogenase (NAD+): LPB142_02080, LPB142_03540, LPB142_07230, LPB142_07835; aminobutyraldehyde dehydrogenase: LPB142_07430.
* Putrescine => 4-Aminobutyraldehyde. Putrescine + Pyruvate <=> 4-Aminobutyraldehyde + L-Alanine (R08714, EC 2.6.1.113). Catalysed by putrescine---pyruvate transaminase: LPB142_07765.
* Carboxyspermidine => Spermidine. Carboxyspermidine <=> Spermidine + CO2 (R09081, EC 4.1.1.96). Catalysed by carboxynorspermidine decarboxylase: LPB142_01505.
* Creatine => Urea + Sarcosine. Creatine + H2O <=> Sarcosine + Urea (R01566, EC 3.5.3.3). Catalysed by creatinase: LPB142_15105.
* Creatinine <=> Creatine. Creatinine + H2O <=> Creatine (R01884, EC 3.5.2.10). Catalysed by creatinine amidohydrolase: LPB142_02150.
* Creatinine => N-Methylhydantoin. Creatinine + H2O <=> N-Methylhydantoin + Ammonia (R02922, EC 3.5.4.21). Catalysed by cytosine/creatinine deaminase: LPB142_02170, LPB142_09720.
* L-Glutamate 5-semialdehyde => L-Glutamate. L-Glutamate 5-semialdehyde + NAD+ + H2O <=> L-Glutamate + NADH + H+ (R00245, EC 1.2.1.88). Catalysed by RHH-type transcriptional regulator, proline utilization regulon repressor / proline dehydrogenase / delta 1-pyrroline-5-carboxylate dehydrogenase: LPB142_15420.
* (S)-1-Pyrroline-5-carboxylate => L-Glutamate. (S)-1-Pyrroline-5-carboxylate + NAD+ + 2 H2O <=> L-Glutamate + NADH + H+ (R00707, EC 1.2.1.88). Catalysed by RHH-type transcriptional regulator, proline utilization regulon repressor / proline dehydrogenase / delta 1-pyrroline-5-carboxylate dehydrogenase: LPB142_15420.
* L-1-Pyrroline-3-hydroxy-5-carboxylate => Hydroxyproline. Hydroxyproline + NAD+ <=> L-1-Pyrroline-3-hydroxy-5-carboxylate + NADH + H+ (R03291, EC 1.5.1.2). Catalysed by pyrroline-5-carboxylate reductase: LPB142_04580.
* L-1-Pyrroline-3-hydroxy-5-carboxylate => Hydroxyproline. Hydroxyproline + NADP+ <=> L-1-Pyrroline-3-hydroxy-5-carboxylate + NADPH + H+ (R03293, EC 1.5.1.2). Catalysed by pyrroline-5-carboxylate reductase: LPB142_04580.
* L-4-Hydroxyglutamate semialdehyde => L-erythro-4-Hydroxyglutamate. L-erythro-4-Hydroxyglutamate + NADH + H+ <=> L-4-Hydroxyglutamate semialdehyde + NAD+ + H2O (R05051, EC 1.2.1.88). Catalysed by RHH-type transcriptional regulator, proline utilization regulon repressor / proline dehydrogenase / delta 1-pyrroline-5-carboxylate dehydrogenase: LPB142_15420.
* L-erythro-4-Hydroxyglutamate => (4R)-4-Hydroxy-2-oxoglutarate. L-erythro-4-Hydroxyglutamate + 2-Oxoglutarate <=> (4R)-4-Hydroxy-2-oxoglutarate + L-Glutamate (R05052, EC 2.6.1.1). Catalysed by aspartate aminotransferase: LPB142_02495, LPB142_05265; aspartate aminotransferase: LPB142_16645.
* L-erythro-4-Hydroxyglutamate => (4R)-4-Hydroxy-2-oxoglutarate. D-Aspartate + (4R)-4-Hydroxy-2-oxoglutarate <=> Oxaloacetate + L-erythro-4-Hydroxyglutamate (R05053, EC 2.6.1.21). Catalysed by D-alanine transaminase: LPB142_02995.
* L-1-Pyrroline-3-hydroxy-5-carboxylate => L-erythro-4-Hydroxyglutamate. L-1-Pyrroline-3-hydroxy-5-carboxylate + NAD+ + 2 H2O <=> L-erythro-4-Hydroxyglutamate + NADH + H+ (R04444, EC 1.2.1.88). Catalysed by RHH-type transcriptional regulator, proline utilization regulon repressor / proline dehydrogenase / delta 1-pyrroline-5-carboxylate dehydrogenase: LPB142_15420.
* L-1-Pyrroline-3-hydroxy-5-carboxylate => L-erythro-4-Hydroxyglutamate. L-1-Pyrroline-3-hydroxy-5-carboxylate + NADP+ + 2 H2O <=> L-erythro-4-Hydroxyglutamate + NADPH + H+ (R04445, EC 1.2.1.88). Catalysed by RHH-type transcriptional regulator, proline utilization regulon repressor / proline dehydrogenase / delta 1-pyrroline-5-carboxylate dehydrogenase: LPB142_15420.
* Peptide => L-Proline. Peptide + H2O <=> L-Proline + Peptide (R00135, EC 3.4.11.5). Catalysed by proline iminopeptidase: LPB142_01670.
* Carboxynorspermidine => Norspermidine. Carboxynorspermidine <=> Norspermidine + CO2 (R09082, EC 4.1.1.96). Catalysed by carboxynorspermidine decarboxylase: LPB142_01505.
* cis-3-Hydroxy-L-proline => 1-Pyrroline-2-carboxylate. cis-3-Hydroxy-L-proline <=> 1-Pyrroline-2-carboxylate + H2O (R11625, EC 4.2.1.171). Catalysed by cis-L-3-hydroxyproline dehydratase: LPB142_00840.

The pathway described above: Arginine and proline metabolism - Rhodobacter xanthinilyticus
KEGG pathway rhp00330
Class: Metabolism > Amino acid metabolism

## Modules complete in this genome
* Polyamine biosynthesis, arginine => ornithine => putrescine (M00134)
* Proline biosynthesis, glutamate => proline (M00015)
* Proline degradation, proline => glutamate (M00970)
